Prephenate biosynthesis in Massilia litorea

Class: Metabolic intermediate biosynthesis. Proteins placed by automatic annotation (unreviewed entries).

Sub-pathway: prephenate from chorismate
Step 1 of 1: chorismate mutase (EC 5.4.99.5); prephenate dehydratase (EC 4.2.1.51). Genes: pheA (LPB04_22510, A0A7L9U628)
  chorismate = prephenate [RHEA:13897]
  prephenate + H(+) = 3-phenylpyruvate + CO2 + H2O [RHEA:21648]
